L-cysteine biosynthesis in Stylophora pistillata

Class: Amino-acid biosynthesis. Proteins placed by automatic annotation (unreviewed entries).

Sub-pathway: L-cysteine from L-homocysteine and L-serine
Step 1 of 2: cystathionine beta-synthase (EC 4.2.1.22). Genes: CBS (AWC38_SpisGene10343, A0A2B4S8Y6)
  L-homocysteine + L-serine = L,L-cystathionine + H2O [RHEA:10112]

Not placed at a step:
Other members. Genes: metB (AWC38_SpisGene15212, A0A2B4RT39), CTH (AWC38_SpisGene10879, A0A2B4S547)
